Folate metabolism in Lactobacillus amylovorus 30SC
Subsystem of AGORA2 Lactobacillus amylovorus 30SC, a genome-scale metabolic model of Lactobacillus amylovorus 30SC, version 2.01. It holds 19 reactions and 19 genes.
Reactions are grouped by the subsystem they have in other AGORA2 strains.

- 5-formyltetrahydrofolate(2-) + L-glutamate ⇌ H+ + N-Formyl-L-glutamate + 5,6,7,8-Tetrahydrofolate in the cytoplasm. 5-Formyltetrahydrofolate:L-glutamate N-formiminotransferase, encoded by WP_013642174.1 or LAC30SC_RS07205.
- 7,8-Dihydrofolate + H+ + NADPH ⇌ NADP+ + 5,6,7,8-Tetrahydrofolate in the cytoplasm. Dihydrofolate Reductase (EC 1.5.1.3), encoded by 891391.3.896_12.peg. Rhea 15012; KEGG R00939; MetaNetX MNXR97401.
- ATP + L-glutamate + 5,6,7,8-Tetrahydrofolate → ADP + H+ + phosphate + Tetrahydrofolyl-[Glu](2) in the cytoplasm. TetrahydrofolateL-glutamate gamma-ligase (ADP-forming) (EC 6.3.2.17), encoded by 891391.3.783_11_19.peg. MetaNetX MNXR82872.
- ATP + Formate + 5,6,7,8-Tetrahydrofolate → 10-Formyltetrahydrofolate + ADP + phosphate in the cytoplasm. Formate-Tetrahydrofolate Ligase (EC 6.3.2.17), encoded by LAC30SC_RS06085 or WP_013642321.1 or LAC30SC_RS08255 or WP_013642006.1. MetaNetX MNXR2319.
- 10-Formyltetrahydrofolate + ATP + 4 L-glutamate → 10-formyltetrahydrofolate-[Glu](5) + ADP + 3 H2O + H+ + phosphate in the cytoplasm. Folylpolyglutamate Synthetase (10Fthf) (EC 6.3.2.17), encoded by LAC30SC_RS04105 and LAC30SC_RS04105. MetaNetX MNXR81305.
- H2O + 5,10-Methenyltetrahydrofolate ⇌ 10-Formyltetrahydrofolate + H+ in the cytoplasm. Methenyltetrahydrofolate Cyclohydrolase (EC 3.5.4.9), encoded by LAC30SC_RS06085 or WP_013642321.1 or LAC30SC_RS08255 or WP_013642006.1 or (LAC30SC_RS07260 and LAC30SC_RS07260). Rhea 23703; KEGG R01655; MetaNetX MNXR101748.
- 5-Formiminotetrahydrofolate + L-glutamate ⇌ N-Formimidoyl-L-glutamate + H+ + 5,6,7,8-Tetrahydrofolate in the cytoplasm. Glutamate formiminotransferase (EC 2.1.2.5) @ Glutamate formyltransferase, encoded by LAC30SC_RS07205 or WP_013642174.1. MetaNetX MNXR32839.
- Glycine + NAD+ + 5,6,7,8-Tetrahydrofolate → CO2 + 5,10-Methylenetetrahydrofolate + NADH + Ammonium in the cytoplasm. Glycine Cleavage System (EC 2.1.2.10), encoded by LAC30SC_RS08205 or WP_013642315.1. MetaNetX MNXR83036.
- 5-Methyltetrahydrofolate + NADP+ ⇌ 2 H+ + 5,10-Methylenetetrahydrofolate + NADPH in the cytoplasm. methylenetetrahydrofolate reductase NADPH2 (EC 1.5.1.20), no gene assigned. MetaNetX MNXR3645.
- 5,10-Methylenetetrahydrofolate + NADP+ ⇌ 5,10-Methenyltetrahydrofolate + NADPH in the cytoplasm. Methylenetetrahydrofolate Dehydrogenase (NADP) (EC 1.5.1.5), encoded by LAC30SC_RS07260 and LAC30SC_RS07260. Rhea 22815; KEGG R01220; MetaNetX MNXR101749.
- 5-formyltetrahydrofolate(2-) + H+ ⇌ H2O + 5,10-Methenyltetrahydrofolate in the cytoplasm. aminomethyltransferase, encoded by WP_013642315.1 or LAC30SC_RS08205. MetaNetX MNXR2272.
- N2-Formyl-N1-(5-phospho-D-ribosyl)glycinamide + 2 H+ + 5,6,7,8-Tetrahydrofolate ⇌ N1-(5-Phospho-D-ribosyl)glycinamide + H2O + 5,10-Methenyltetrahydrofolate in the cytoplasm. rxn03005, encoded by WP_013642315.1 or LAC30SC_RS08205.
- 7,8-dihydroneopterin 3-triphosphate(4-) + 3 H2O → Dihydroneopterin + 2 H+ + 3 phosphate in the cytoplasm. alkaline phosphatase (Dihydroneopterin) (EC 3.1.3.1), encoded by WP_013437572.1 or WP_013641817.1. MetaNetX MNXR603.
- Dihydroneopterin → 2-Amino-4-hydroxy-6-hydroxymethyl-7,8-dihydropteridine + glycolaldehyde in the cytoplasm. dihydroneopterin aldolase (EC 4.1.2.25), no gene assigned. MetaNetX MNXR1567.
- 2-Amino-4-hydroxy-6-hydroxymethyl-7,8-dihydropteridine + 4-Aminobenzoate → Dihydropteroate + H2O in the cytoplasm. dihydropteroate synthase (EC 2.5.1.15), no gene assigned. MetaNetX MNXR1587.
- ATP + Dihydropteroate + L-glutamate → ADP + 7,8-Dihydrofolate + H+ + phosphate in the cytoplasm. dihydrofolate synthase (EC 6.3.2.12), encoded by 891391.3.783_11_19.peg. MetaNetX MNXR32670.
- 7,8-Dihydrofolate + NADP+ ⇌ Folate + NADPH in the cytoplasm. dihydrofolate reductase (EC 1.5.1.3), encoded by WP_013641816.1 or LAC30SC_RS04620. MetaNetX MNXR2269.
- meso-2,6-Diaminoheptanedioate + H2O + NADP+ ⇌ H+ + L-2-Amino-6-oxopimelate + NADPH + Ammonium in the cytoplasm. Meso-diaminopimelate D-dehydrogenase (EC 1.4.1.16), encoded by 891391.3.845.peg. MetaNetX MNXR93769.
- 5-formyltetrahydrofolate(2-) + ATP → ADP + 5,10-Methenyltetrahydrofolate + phosphate in the cytoplasm. 5-Formethyltetrahydrofolate Cyclo-Ligase (EC 6.3.3.2), encoded by LAC30SC_RS07955 or WP_014566060.1. Rhea 10491; KEGG R02301; MetaNetX MNXR99668.

Genes: WP_013642174.1, LAC30SC_RS07205, WP_013437572.1, WP_013641817.1, 891391.3.845.peg, WP_013641816.1, LAC30SC_RS04620, 891391.3.896_12.peg, 891391.3.783_11_19.peg, WP_013642315.1, LAC30SC_RS08205, LAC30SC_RS04105, LAC30SC_RS07955, WP_014566060.1, LAC30SC_RS06085, WP_013642321.1, LAC30SC_RS08255, WP_013642006.1, LAC30SC_RS07260